RNA degradation - Pantoea dispersa
KEGG pathway pdip03018
Organism: Pantoea dispersa (Prokaryotes > Bacteria > Enterobacteria > Pantoea)
Projected from a reference pathway through KEGG orthologs, so not all of it need apply to this organism.
Only part of this genome's gene assignments is listed here.
Class: Genetic Information Processing > Folding, sorting and degradation

[Genes]
pfkA (KFZ74_19230): 6-phosphofructokinase 1 [K00850; EC 2.7.1.11]
ppk1 (KFZ74_05435): polyphosphate kinase [K00937; EC 2.7.4.1]
pnp (KFZ74_17230): polyribonucleotide nucleotidyltransferase [K00962; EC 2.7.7.8]
pcnB (KFZ74_16305): poly(A) polymerase [K00970; EC 2.7.7.19]
eno (KFZ74_04485): enolase 1/2/3 [K01689; EC 4.2.1.11]
eno (KFZ74_14700): enolase 1/2/3 [K01689; EC 4.2.1.11]
rho (KFZ74_18910): transcription termination factor Rho [K03628]
recQ (KFZ74_18735): ATP-dependent DNA helicase RecQ [K03654; EC 5.6.2.4]
hfq (KFZ74_02000): host factor-I protein [K03666]
rhlB (KFZ74_18920): ATP-dependent RNA helicase RhlB [K03732; EC 5.6.2.7]
dnaK (KFZ74_03780): molecular chaperone DnaK [K04043]
groL (KFZ74_17595): chaperonin GroEL [K04077; EC 5.6.1.7]
KFZ74_17215: DEAD/DEAH family ATP-dependent RNA helicase [K05592; EC 5.6.2.7]
rne (KFZ74_12425): ribonuclease E [K08300; EC 3.1.26.12]
rppH (KFZ74_04260): putative (di)nucleoside polyphosphate hydrolase [K08311; EC 3.6.1.-]
rhlE (KFZ74_13865): ATP-dependent RNA helicase RhlE [K11927; EC 5.6.2.7]
rnr (KFZ74_02035): ribonuclease R [K12573; EC 3.1.13.1]
